Organism: Heligmosomoides polygyrus. Proteins placed by automatic annotation (unreviewed entries).

Sub-pathway: S-adenosylmethioninamine from S-adenosyl-L-methionine
Step 1 of 1: adenosylmethionine decarboxylase (EC 4.1.1.50). Genes: A0A183GLL0, A0A183GN70
  S-adenosyl-L-methionine + H(+) = S-adenosyl 3-(methylsulfanyl)propylamine + CO2 [RHEA:15981]

Pathway: S-adenosylmethioninamine biosynthesis (amine and polyamine biosynthesis) in Heligmosomoides polygyrus.
